Organism: Methanoplanus endosymbiosus DSM 3599, genome GCF_024662215.1 (Euryarchaeota); 4 of 12 orthologous groups of one pathway present.

- RlmE, 23S rRNA U2552 (ribose-2'-O)-methylase RlmE/FtsJ (COG0293; EC 2.1.1.166): L6E24_RS13755 (WP_257742520.1, 202 aa)
- RlmH, 23S rRNA pseudoU1915 N3-methylase RlmH (COG1576; EC 2.1.1.177): L6E24_RS00820 (WP_257742843.1, 161 aa)
- RlhA, 23S rRNA C2501 and tRNA U34 5'-hydroxylation protein RlhA/YrrN/YrrO (COG0826): L6E24_RS01830 (WP_257743035.1, 405 aa), L6E24_RS05130 (WP_257743634.1, 936 aa)
- YhaM, 23S rRNA maturation 3'-5' exoribonuclease YhaM (COG3481): L6E24_RS09720 (WP_257741792.1, 353 aa)
Not found in this genome: RlmF (COG3129), RlmJ (COG2961), RlmK (COG1092), RlmL (COG0116), RlmM (COG2933), RlmN (COG0820), RluA (COG0564), MrnC (COG1939)

Pathway or system: 23S rRNA modification.
